# RPL23
Organism: Homo sapiens
Evidence: text mining, prediction, high-throughput screens or automatic expansion of pathway diagrams; not curated as such by hand
Identifier: P62829
Protein name: Large ribosomal subunit protein uL14

Text-mined or predicted regulation:
- Transcription factors without a cited paper, each regulates transcription of RPL23: CEBPA, ETS1, GATA2, HNF4A, MITF [PAZAR, DoRothEA confidence D]; TAF1, USF1 [ENCODE-proximal]; ZBED1 [ReMap, DoRothEA confidence D]